# Starch and sucrose metabolism - Serratia marcescens WW4
KEGG pathway smw00500
Organism: Serratia marcescens WW4 (Prokaryotes > Bacteria > Enterobacteria > Serratia)
Derived from the reference map by orthology, which does not show that the pathway is active here.
Class: Metabolism > Carbohydrate metabolism

Glycogen biosynthesis, glucose-1P => glycogen/starch (module M00854, complete in this genome)
Step 1: D-Glucose 1-phosphate => UDP-glucose. UTP + D-Glucose 1-phosphate <=> Diphosphate + UDP-glucose (R00289, EC 2.7.7.9). Catalysed by UTP--glucose-1-phosphate uridylyltransferase: SMWW4_v1c15650, galF (SMWW4_v1c15660), galU (SMWW4_v1c27220).
Step 2: UDP-glucose => Amylose. Reaction R00292. No gene is listed for this step.
Step 3: From the substrate of step 1: D-Glucose 1-phosphate => ADP-glucose. ATP + D-Glucose 1-phosphate <=> Diphosphate + ADP-glucose (R00948, EC 2.7.7.27). Catalysed by glucose-1-phosphate adenylyltransferase: glgC (SMWW4_v1c45960).
Step 4: ADP-glucose => Amylose. ADP-glucose + Amylose <=> ADP + Amylose (R02421, EC 2.4.1.21). Catalysed by starch synthase: glgA (SMWW4_v1c45950).
Step 5: Amylose <=> Starch (R02110, EC 2.4.1.18). Catalysed by 1,4-alpha-glucan branching enzyme: glgB (SMWW4_v1c45980).

Glycogen degradation, glycogen => glucose-6P (module M00855, complete in this genome)
Step 1: Starch => D-Glucose 1-phosphate. Starch + Orthophosphate <=> Amylose + D-Glucose 1-phosphate (R02111, EC 2.4.1.1). Catalysed by glycogen phosphorylase: SMWW4_v1c45880, SMWW4_v1c45940; 4-alpha-glucanotransferase: malQ (SMWW4_v1c45870); glycogen debranching enzyme: glgX (SMWW4_v1c45970).
Step 2: D-Glucose 1-phosphate <=> D-Glucose 6-phosphate (R08639, EC 5.4.2.2). Catalysed by phosphoglucomutase: pgm (SMWW4_v1c12060).

Further reactions
D-Glucose => D-Glucose 6-phosphate. ATP + D-Glucose <=> ADP + D-Glucose 6-phosphate (R00299, EC 2.7.1.2). Catalysed by glucokinase: glk (SMWW4_v1c35280).
D-Glucose 6-phosphate <=> D-Fructose 6-phosphate (R00771, EC 5.3.1.9). Catalysed by glucose-6-phosphate isomerase: pgi (SMWW4_v1c44450).
UDP-glucose + D-Glucose 6-phosphate => alpha,alpha'-Trehalose 6-phosphate. UDP-glucose + alpha-D-Glucose 6-phosphate <=> UDP + alpha,alpha'-Trehalose 6-phosphate (R02737, EC 2.4.1.15). Catalysed by trehalose 6-phosphate synthase: otsA (SMWW4_v1c05220).
alpha,alpha'-Trehalose 6-phosphate => D-Glucose + D-Glucose 6-phosphate. H2O + alpha,alpha'-Trehalose 6-phosphate <=> D-Glucose + D-Glucose 6-phosphate (R00837, EC 3.2.1.93). Catalysed by trehalose-6-phosphate hydrolase: treC (SMWW4_v1c04740).
alpha,alpha-Trehalose => alpha,alpha'-Trehalose 6-phosphate. alpha,alpha-Trehalose + Protein N(pi)-phospho-L-histidine <=> alpha,alpha'-Trehalose 6-phosphate + Protein histidine (R02780, EC 2.7.1.201). Catalysed by sugar PTS system EIIA component: crr (SMWW4_v1c35610); trehalose PTS system EIIBC or EIIBCA component: treB (SMWW4_v1c04750).
Cellobiose => D-Glucose. Cellobiose + H2O <=> 2 D-Glucose (R00306, EC 3.2.1.21). Catalysed by beta-glucosidase: bglX (SMWW4_v1c13490).
Cellobiose => 6-Phospho-beta-D-glucosyl-(1,4)-D-glucose. Protein N(pi)-phospho-L-histidine + Cellobiose <=> Protein histidine + 6-Phospho-beta-D-glucosyl-(1,4)-D-glucose (R11172, EC 2.7.1.205). Catalysed by cellobiose PTS system EIIA component: chbA (SMWW4_v1c45450); cellobiose PTS system EIIB component: chbB (SMWW4_v1c08180); cellobiose PTS system EIIC component: chbC (SMWW4_v1c08190).
6-Phospho-beta-D-glucosyl-(1,4)-D-glucose => D-Glucose 6-phosphate + D-Glucose. 6-Phospho-beta-D-glucosyl-(1,4)-D-glucose + H2O <=> D-Glucose + D-Glucose 6-phosphate (R00839, EC 3.2.1.86). Catalysed by 6-phospho-beta-glucosidase: chbF (SMWW4_v1c45460); 6-phospho-beta-glucosidase: bglB (SMWW4_v1c01350), ascB (SMWW4_v1c05100), SMWW4_v1c08200, bglA (SMWW4_v1c24940).
Cellodextrin => Cellobiose + D-Glucose. Cellodextrin + (n-2) H2O <=> (n-2) D-Glucose + Cellobiose (R02887, EC 3.2.1.21). Catalysed by beta-glucosidase: bglX.
Starch <=> Dextrin + Maltose (R02112, EC 3.2.1.1). Catalysed by alpha-amylase: malS (SMWW4_v1c00460), amyA (SMWW4_v1c13680).
Maltose => D-Glucose. Maltose + H2O <=> 2 D-Glucose (R00028, EC 3.2.1.20). Catalysed by alpha-glucosidase: malZ (SMWW4_v1c10040), SMWW4_v1c37070.
Maltose => Maltose 6'-phosphate. Protein N(pi)-phospho-L-histidine + Maltose <=> Protein histidine + Maltose 6'-phosphate (R04111, EC 2.7.1.208). Catalysed by alpha-glucoside PTS system EIICB component: SMWW4_v1c20280; sugar PTS system EIIA component: crr; maltose/glucose PTS system EIICB component: malX (SMWW4_v1c22810).
Maltose => D-Glucose + Amylose. Amylose + n D-Glucose <=> n Maltose (R05196, EC 2.4.1.25). Catalysed by 4-alpha-glucanotransferase: malQ.
Maltodextrin => Maltose. Maltodextrin + H2O <=> Maltose (R11262, EC 3.2.1.1). Catalysed by alpha-amylase: malS, amyA.
Sucrose => D-Glucose + D-Fructose. Sucrose + H2O <=> D-Fructose + D-Glucose (R00801, EC 3.2.1.20, 3.2.1.26). Catalysed by alpha-glucosidase: malZ, SMWW4_v1c37070; beta-fructofuranosidase: SMWW4_v1c21010, SMWW4_v1c41710.
D-Fructose => D-Fructose 6-phosphate. ATP + D-Fructose <=> ADP + D-Fructose 6-phosphate (R00760, EC 2.7.1.4). Catalysed by fructokinase: mak (SMWW4_v1c09910), SMWW4_v1c41680.
Sucrose => Sucrose 6-phosphate. Sucrose + Protein N(pi)-phospho-L-histidine <=> Sucrose 6-phosphate + Protein histidine (R00811, EC 2.7.1.211). Catalysed by sucrose PTS system EIIBCA or EIIBC component: murP (SMWW4_v1c37600), SMWW4_v1c38150, SMWW4_v1c41700.
Sucrose 6-phosphate => D-Fructose + D-Glucose 6-phosphate. Sucrose 6-phosphate + H2O <=> D-Fructose + D-Glucose 6-phosphate (R03921, EC 3.2.1.26). Catalysed by beta-fructofuranosidase: SMWW4_v1c21010, SMWW4_v1c41710.
UDP-glucose => Cellulose. UDP-glucose + Cellulose <=> UDP + Cellulose (R02889, EC 2.4.1.12). Catalysed by cellulose synthase (UDP-forming): bcsA (SMWW4_v1c01580).
beta-D-Glucoside => D-Glucose. beta-D-Glucoside + H2O <=> D-Glucose + ROH (R03527, EC 3.2.1.21). Catalysed by beta-glucosidase: bglX.

Compounds on the reference map, across all species
UDP-glucose; D-Glucose; D-Fructose 6-phosphate; Sucrose; D-Glucose 6-phosphate; D-Fructose; D-Glucose 1-phosphate; Cellobiose; Maltose; Isomaltose; Starch; Dextran; GDP-glucose; ADP-glucose; CDP-glucose; beta-D-Glucose 1-phosphate; alpha,alpha'-Trehalose 6-phosphate; Amylose; Dextrin; Cellulose; beta-D-Glucoside; 1,3-beta-D-Glucan; Cyclomaltodextrin; alpha,alpha-Trehalose; alpha-D-Glucose 1,6-bisphosphate; Levanbiose; Cellodextrin; Maltodextrin; Sucrose 6'-phosphate; Maltose 6'-phosphate; (2,1-beta-D-Fructosyl)n; 6-Phospho-beta-D-glucosyl-(1,4)-D-glucose; 3-Ketosucrose; Levan; 1-alpha-D-[(1->4)-alpha-D-Glucosyl](n-1)-alpha-D-glucopyranoside; Sucrose 6-phosphate; alpha-Maltose 1-phosphate

Modules complete in this genome
Glycogen degradation, glycogen => glucose-6P (M00855)
Glycogen biosynthesis, glucose-1P => glycogen/starch (M00854)

Related pathways
Glycolysis / Gluconeogenesis; Mycolic acid biosynthesis; Amino sugar and nucleotide sugar metabolism
